Glycogen biosynthesis in Catenovulum maritimum

Class: Glycan biosynthesis. Proteins placed by automatic annotation (unreviewed entries).

Member: glucose-1-phosphate adenylyltransferase (EC 2.7.7.27). Genes: glgC (XM47_17760, A0A0J8GSW5)
  alpha-D-glucose 1-phosphate + ATP + H(+) = ADP-alpha-D-glucose + diphosphate [RHEA:12120]
Member: starch synthase (EC 2.4.1.21). Genes: glgA (XM47_17765, A0A0J8GRC3)
  [(1->4)-alpha-D-glucosyl](n) + ADP-alpha-D-glucose = [(1->4)-alpha-D-glucosyl](n+1) + ADP + H(+) [RHEA:18189]
Other members. Genes: glgB (XM47_10615, A0A0J8GR80)
